L-lysine biosynthesis via DAP pathway in Desulfarculus baarsii DSM 2075

Class: Amino-acid biosynthesis. Proteins placed by automatic annotation (unreviewed entries).

Sub-pathway: (S)-tetrahydrodipicolinate from L-aspartate
Step 1 of 4: aspartate kinase (EC 2.7.2.4). Genes: Deba_0944 (E1QFH8)
  L-aspartate + ATP = 4-phospho-L-aspartate + ADP [RHEA:23776]
Step 2 of 4: aspartate-semialdehyde dehydrogenase (EC 1.2.1.11). Genes: asd (Deba_0754, E1QEZ0)
  L-aspartate 4-semialdehyde + phosphate + NADP(+) = 4-phospho-L-aspartate + NADPH + H(+) [RHEA:24284]
Step 3 of 4: 4-hydroxy-tetrahydrodipicolinate synthase (EC 4.3.3.7). Genes: dapA (Deba_1876, E1QI48)
  L-aspartate 4-semialdehyde + pyruvate = (2S,4S)-4-hydroxy-2,3,4,5-tetrahydrodipicolinate + H2O + H(+) [RHEA:34171]
Step 4 of 4: 4-hydroxy-tetrahydrodipicolinate reductase (EC 1.17.1.8). Genes: dapB (Deba_1875, E1QI47)
  (S)-2,3,4,5-tetrahydrodipicolinate + NADP(+) + H2O = (2S,4S)-4-hydroxy-2,3,4,5-tetrahydrodipicolinate + NADPH + H(+) [RHEA:35331]
  (S)-2,3,4,5-tetrahydrodipicolinate + NAD(+) + H2O = (2S,4S)-4-hydroxy-2,3,4,5-tetrahydrodipicolinate + NADH + H(+) [RHEA:35323]

Sub-pathway: LL-2,6-diaminopimelate from (S)-tetrahydrodipicolinate (aminotransferase route)
Step 1 of 1: LL-diaminopimelate aminotransferase (EC 2.6.1.83). Genes: Deba_1873 (E1QI45)
  (2S,6S)-2,6-diaminopimelate + 2-oxoglutarate = (S)-2,3,4,5-tetrahydrodipicolinate + L-glutamate + H2O + H(+) [RHEA:23988]

Sub-pathway: DL-2,6-diaminopimelate from LL-2,6-diaminopimelate
Step 1 of 1: diaminopimelate epimerase (EC 5.1.1.7). Genes: dapF (Deba_1877, E1QI49)
  (2S,6S)-2,6-diaminopimelate = meso-2,6-diaminopimelate [RHEA:15393]

Sub-pathway: L-lysine from DL-2,6-diaminopimelate
Step 1 of 1: diaminopimelate decarboxylase (EC 4.1.1.20). Genes: lysA (Deba_1878, E1QI50)
  meso-2,6-diaminopimelate + H(+) = L-lysine + CO2 [RHEA:15101]
